Purine salvage in Mycetocola zhujimingii CGMCC 1.16372

Genome GCF_003065425.1 (Actinomycetota); 4 of 5 orthologous groups present.

- XapA, Purine nucleoside phosphorylase (COG0005; EC 2.4.2.1): C3E77_RS03480 (WP_108390357.1, 277 aa)
- Apt, Adenine/guanine phosphoribosyltransferases (COG0503; EC 2.4.2.7): C3E77_RS04670 (WP_108390562.1, 176 aa)
- HptA, Hypoxanthine-guanine phosphoribosyltransferase (COG0634; EC 2.4.2.8): C3E77_RS12120 (WP_108391865.1, 183 aa)
- Hpt1, Hypoxanthine phosphoribosyltransferase (COG2236; EC  2.4.2.8;EC 2.4.2.22): C3E77_RS03995 (WP_108390445.1, 171 aa)
Not found in this genome: DeoD (COG0813)
